Pantothenate and CoA biosynthesis - Gloeothece citriformis
KEGG pathway cyc00770
Organism: Gloeothece citriformis (Prokaryotes > Bacteria > Cyanobacteriota > Gloeothece)
Projected from a reference pathway through KEGG orthologs, so not all of it need apply to this organism.
Class: Metabolism > Metabolism of cofactors and vitamins

## Coenzyme A biosynthesis, pantothenate => CoA (module M00120, complete in this genome)
(1) Pantothenate => D-4'-Phosphopantothenate. ATP + Pantothenate <=> ADP + D-4'-Phosphopantothenate (R03018, EC 2.7.1.33). Catalysed by type III pantothenate kinase: PCC7424_4170.
(2) D-4'-Phosphopantothenate => (R)-4'-Phosphopantothenoyl-L-cysteine. CTP + D-4'-Phosphopantothenate + L-Cysteine <=> CMP + Diphosphate + (R)-4'-Phosphopantothenoyl-L-cysteine (R04231, EC 6.3.2.5). Catalysed by phosphopantothenoylcysteine decarboxylase / phosphopantothenate---cysteine ligase: PCC7424_4823.
(3) (R)-4'-Phosphopantothenoyl-L-cysteine => Pantetheine 4'-phosphate. (R)-4'-Phosphopantothenoyl-L-cysteine <=> Pantetheine 4'-phosphate + CO2 (R03269, EC 4.1.1.36). Catalysed by phosphopantothenoylcysteine decarboxylase / phosphopantothenate---cysteine ligase: PCC7424_4823.
(4) Pantetheine 4'-phosphate <=> Dephospho-CoA. ATP + Pantetheine 4'-phosphate <=> Diphosphate + Dephospho-CoA (R03035, EC 2.7.7.3). Catalysed by pantetheine-phosphate adenylyltransferase: PCC7424_1994.
(5) Dephospho-CoA => CoA. ATP + Dephospho-CoA <=> ADP + CoA (R00130, EC 2.7.1.24). Catalysed by dephospho-CoA kinase: PCC7424_3172.

## Pantothenate biosynthesis, valine/L-aspartate => pantothenate (module M00119, partly present)
(1) L-Valine <=> 3-Methyl-2-oxobutanoic acid. L-Valine + 2-Oxoglutarate <=> 3-Methyl-2-oxobutanoic acid + L-Glutamate (R01214, EC 2.6.1.42). Catalysed by branched-chain amino acid aminotransferase: PCC7424_4800.
(2) 3-Methyl-2-oxobutanoic acid => 2-Dehydropantoate. 5,10-Methylenetetrahydrofolate + 3-Methyl-2-oxobutanoic acid + H2O <=> Tetrahydrofolate + 2-Dehydropantoate (R01226, EC 2.1.2.11). Catalysed by 3-methyl-2-oxobutanoate hydroxymethyltransferase: PCC7424_0966.
(3) 2-Dehydropantoate <=> (R)-Pantoate. Reaction R02472. No gene is listed for this step.
(4) New starting compound: L-Aspartate => beta-Alanine. L-Aspartate <=> beta-Alanine + CO2 (R00489, EC 4.1.1.11). Catalysed by aspartate 1-decarboxylase: PCC7424_4323.
(5) (R)-Pantoate + beta-Alanine => Pantothenate. ATP + (R)-Pantoate + beta-Alanine <=> AMP + Diphosphate + Pantothenate (R02473, EC 6.3.2.1). Catalysed by pantoate ligase / CMP/dCMP kinase: PCC7424_5340.

## Further reactions
  3-Aminopropanal => beta-Alanine. 3-Aminopropanal + NAD+ + H2O <=> beta-Alanine + NADH + H+ (R00904, EC 1.2.1.3). Catalysed by aldehyde dehydrogenase (NAD+): PCC7424_0165, PCC7424_3759.
  CoA + Apo-[acyl-carrier protein] => Acyl-carrier protein + Adenosine 3',5'-bisphosphate. CoA + Apo-[acyl-carrier protein] <=> Adenosine 3',5'-bisphosphate + Acyl-carrier protein (R01625, EC 2.7.8.-). Catalysed by 4'-phosphopantetheinyl transferase: PCC7424_5313.
  Acyl-carrier protein => Pantetheine 4'-phosphate + Apo-[acyl-carrier protein]. Acyl-carrier protein + H2O <=> Pantetheine 4'-phosphate + Apo-[acyl-carrier protein] (R01623, EC 3.1.4.14). Catalysed by acyl carrier protein phosphodiesterase: PCC7424_1921.
  Pyruvate => (S)-2-Acetolactate. (S)-2-Acetolactate + CO2 <=> 2 Pyruvate (R00226, EC 2.2.1.6). Catalysed by acetolactate synthase I/II/III large subunit: PCC7424_0688, PCC7424_4988; acetolactate synthase I/III small subunit: PCC7424_1457.
  (S)-2-Acetolactate => (R)-2,3-Dihydroxy-3-methylbutanoate. (R)-2,3-Dihydroxy-3-methylbutanoate + NADP+ <=> (S)-2-Acetolactate + NADPH + H+ (R04439, EC 1.1.1.86). Catalysed by ketol-acid reductoisomerase: PCC7424_2051.
  (R)-2,3-Dihydroxy-3-methylbutanoate => 3-Methyl-2-oxobutanoic acid. (R)-2,3-Dihydroxy-3-methylbutanoate <=> 3-Methyl-2-oxobutanoic acid + H2O (R04441, EC 4.2.1.9). Catalysed by dihydroxy-acid dehydratase: PCC7424_2821.
  Pantetheine => Pantetheine 4'-phosphate. ATP + Pantetheine <=> ADP + Pantetheine 4'-phosphate (R02971, EC 2.7.1.33). Catalysed by type III pantothenate kinase: PCC7424_4170.
  N-((R)-Pantothenoyl)-L-cysteine => (R)-4'-Phosphopantothenoyl-L-cysteine. ATP + N-((R)-Pantothenoyl)-L-cysteine <=> ADP + (R)-4'-Phosphopantothenoyl-L-cysteine (R04391, EC 2.7.1.33). Catalysed by type III pantothenate kinase: PCC7424_4170.

## Modules complete in this genome
  Valine/isoleucine biosynthesis, pyruvate => valine / 2-oxobutanoate => isoleucine (M00019)
  Coenzyme A biosynthesis, pantothenate => CoA (M00120)
